Mitochondrial fatty acid beta-oxidation in Falcunculus frontatus

Class: Lipid metabolism. Proteins placed by automatic annotation (unreviewed entries).

Member: medium-chain acyl-CoA dehydrogenase (EC 1.3.8.7). Genes: Acadm (FALFRO_R03909, A0A7K6LX46)
  hexanoyl-CoA + oxidized [electron-transfer flavoprotein] + H(+) = (2E)-hexenoyl-CoA + reduced [electron-transfer flavoprotein] [RHEA:43464]
  oxidized [electron-transfer flavoprotein] + hexadecanoyl-CoA + H(+) = (2E)-hexadecenoyl-CoA + reduced [electron-transfer flavoprotein] [RHEA:43448]
  tetradecanoyl-CoA + oxidized [electron-transfer flavoprotein] + H(+) = (2E)-tetradecenoyl-CoA + reduced [electron-transfer flavoprotein] [RHEA:47316]
  dodecanoyl-CoA + oxidized [electron-transfer flavoprotein] + H(+) = (2E)-dodecenoyl-CoA + reduced [electron-transfer flavoprotein] [RHEA:47296]
  a medium-chain 2,3-saturated fatty acyl-CoA + oxidized [electron-transfer flavoprotein] + H(+) = a medium-chain (2E)-enoyl-CoA + reduced [electron-transfer flavoprotein] [RHEA:14477]
  pentanoyl-CoA + oxidized [electron-transfer flavoprotein] + H(+) = (2E)-pentenoyl-CoA + reduced [electron-transfer flavoprotein] [RHEA:43456]
  decanoyl-CoA + oxidized [electron-transfer flavoprotein] + H(+) = (2E)-decenoyl-CoA + reduced [electron-transfer flavoprotein] [RHEA:48176]
  octanoyl-CoA + oxidized [electron-transfer flavoprotein] + H(+) = (2E)-octenoyl-CoA + reduced [electron-transfer flavoprotein] [RHEA:48180]
Member: long-chain-acyl-CoA dehydrogenase (EC 1.3.8.8). Genes: Acadl (FALFRO_R02857, A0A7K6LI31)
  hexanoyl-CoA + oxidized [electron-transfer flavoprotein] + H(+) = (2E)-hexenoyl-CoA + reduced [electron-transfer flavoprotein] [RHEA:43464]
  tetradecanoyl-CoA + oxidized [electron-transfer flavoprotein] + H(+) = (2E)-tetradecenoyl-CoA + reduced [electron-transfer flavoprotein] [RHEA:47316]
  oxidized [electron-transfer flavoprotein] + hexadecanoyl-CoA + H(+) = (2E)-hexadecenoyl-CoA + reduced [electron-transfer flavoprotein] [RHEA:43448]
  dodecanoyl-CoA + oxidized [electron-transfer flavoprotein] + H(+) = (2E)-dodecenoyl-CoA + reduced [electron-transfer flavoprotein] [RHEA:47296]
  decanoyl-CoA + oxidized [electron-transfer flavoprotein] + H(+) = (2E)-decenoyl-CoA + reduced [electron-transfer flavoprotein] [RHEA:48176]
  octanoyl-CoA + oxidized [electron-transfer flavoprotein] + H(+) = (2E)-octenoyl-CoA + reduced [electron-transfer flavoprotein] [RHEA:48180]
  oxidized [electron-transfer flavoprotein] + (9Z)-octadecenoyl-CoA + H(+) = (2E,9Z)-octadecadienoyl-CoA + reduced [electron-transfer flavoprotein] [RHEA:47300]
  eicosanoyl-CoA + oxidized [electron-transfer flavoprotein] + H(+) = (2E)-eicosenoyl-CoA + reduced [electron-transfer flavoprotein] [RHEA:47236]
  octadecanoyl-CoA + oxidized [electron-transfer flavoprotein] + H(+) = (2E)-octadecenoyl-CoA + reduced [electron-transfer flavoprotein] [RHEA:47240]
  a long-chain 2,3-saturated fatty acyl-CoA + oxidized [electron-transfer flavoprotein] + H(+) = a long-chain (2E)-enoyl-CoA + reduced [electron-transfer flavoprotein] [RHEA:17721]
  (5Z)-tetradecenoyl-CoA + oxidized [electron-transfer flavoprotein] + H(+) = (2E,5Z)-tetradecadienoyl-CoA + reduced [electron-transfer flavoprotein] [RHEA:47448]
  docosanoyl-CoA + oxidized [electron-transfer flavoprotein] + H(+) = (2E)-docosenoyl-CoA + reduced [electron-transfer flavoprotein] [RHEA:47228]
  tetracosanoyl-CoA + oxidized [electron-transfer flavoprotein] + H(+) = (2E)-tetracosenoyl-CoA + reduced [electron-transfer flavoprotein] [RHEA:47232]
